Aminobenzoate degradation - Mycolicibacterium duvalii
KEGG pathway mdu00627
Organism: Mycolicibacterium duvalii (Prokaryotes > Bacteria > Actinomycetota > Mycolicibacterium)
The steps and any description are KEGG's general ones. This genome's genes are matched to them by orthology.
Only part of this genome's gene assignments is listed here.
Class: Metabolism > Xenobiotics biodegradation and metabolism

## Reactions
Benzoyl phosphate => Benzoate. Benzoyl phosphate + H2O <=> Benzoate + Orthophosphate (R01421, EC 3.6.1.7). Catalysed by acylphosphatase: acyP (MDUV_23560).
Crotonoyl-CoA => (S)-3-Hydroxybutanoyl-CoA. (S)-3-Hydroxybutanoyl-CoA <=> Crotonoyl-CoA + H2O (R03026, EC 4.2.1.17). Catalysed by enoyl-CoA hydratase: MDUV_00270, MDUV_05780, echA12 (MDUV_16130), echA14 (MDUV_19000), echA17 (MDUV_24330), MDUV_54440.
Thiobenzamide => Thiobenzamide S-oxide. Thiobenzamide + Oxygen + NADPH + H+ <=> Thiobenzamide S-oxide + NADP+ + H2O (R07836, EC 1.14.13.-). Catalysed by monooxygenase: ethA (MDUV_45410).
Thiobenzamide S-oxide => Thiobenzamide S,S-dioxide. Thiobenzamide S-oxide + NADPH + H+ + Oxygen <=> Thiobenzamide S,S-dioxide + NADP+ + H2O (R07837, EC 1.14.13.-). Catalysed by monooxygenase: ethA.
Benzamide => Benzoate. Benzamide + H2O <=> Benzoate + Ammonia (R05590, EC 3.5.1.4). Catalysed by amidase: MDUV_22900.
